Pathway: Glucagon signaling pathway - Bubalus kerabau (carabao)
KEGG pathway bke04922
Organism: Bubalus kerabau (carabao) (Eukaryotes > Animals > Mammals > Artiodactyla)
Projected from a reference pathway through KEGG orthologs, so not all of it need apply to this organism.
Only part of this genome's gene assignments is listed here.
Class: Organismal Systems > Endocrine system

Glucagon is conventionally regarded as a counterregulatory hormone for insulin and plays a critical anti-hypoglycemic role by maintaining glucose homeostasis in both animals and humans. To increase blood glucose, glucagon promotes hepatic glucose output by increasing glycogenolysis and gluconeogenesis and by decreasing glycogenesis and glycolysis in a concerted fashion via multiple mechanisms. Glucagon also stimulates hepatic mitochondrial beta-oxidation to supply energy for glucose production. Glucagon performs its main effect via activation of adenylate cyclase. The adenylate-cyclase-derived cAMP activates protein kinase A (PKA), which then phosphorylates downstream targets, such as cAMP response element binding protein (CREB) and the bifunctional enzyme 6-phosphofructo-2-kinase/ fructose-2,6-bisphosphatase (one of the isoforms being PFK/FBPase 1, encoded by PFKFB1).

Interactions and regulation (reference wiring, genes placed by orthology)
The complex of CREB1 group (CREB1, ATF2, ATF4, CREB3L1, CREB3L3, CREB3, CREB3L4, CREB3L2, CREB5, 129630924 [ATF4]) + CRTC2 + CREBBP/EP300 induces expression of PPARGC1A, SIK1, G6PC2/G6PC3/G6PC1, PCK2/PCK1 and CPT1A/CPT1B/CPT1C.
PPARGC1A changes state to PPARGC1A.
SIK1 inhibits CRTC2 by phosphorylation.
CRTC2 changes state to CRTC2.
GCG activates GCGR.
GCGR activates 129650163 [GNAQ].
129650163 [GNAQ] activates PLCB2 group (PLCB2, PLCB1, PLCB4, PLCB3).
PLCB2 group activates D-myo-Inositol 1,4,5-trisphosphate.
D-myo-Inositol 1,4,5-trisphosphate activates ITPR1/ITPR2.
ADCY2 activates 3',5'-Cyclic AMP.
3',5'-Cyclic AMP activates PRKACA/PRKACB.
PRKACA/PRKACB activates CREB1 group, ITPR1/ITPR2, PFKFB1 and the complex of PHKB group (PHKB, PHKA1, PHKA2, PHKG1, PHKG2) + CALML4 group (CALML4, CALM1, CALM2, CALM3, CALML6, 129624944 [CALM], 129655388 [CALM], 129659033 [CALM]) by phosphorylation.
PRKACA/PRKACB inhibits SIK2, GYS1/GYS2 and PKM by phosphorylation.
PRKACA/PRKACB indirectly activates PPP4R3B/PPP4R3A/PPP4C and PRKAA1 group (PRKAA1, PRKAA2, PRKAB1, PRKAB2, PRKAG3, PRKAG1, PRKAG2).
CREB1 group changes state to CREB1 group.
PPP4R3B/PPP4R3A/PPP4C inhibits CRTC2 by dephosphorylation.
SIK2 inhibits CRTC2 by phosphorylation.
PRKAA1 group inhibits ACACA/ACACB by phosphorylation.
The complex of PHKB group + CALML4 group activates PYGB/PYGM/129621317 [PYG] by phosphorylation.
Calcium cation activates CAMK2G group (CAMK2G, CAMK2A, CAMK2D, CAMK2B) and PPP3CB group (PPP3CB, PPP3CC, PPP3CA, PPP3R1, PPP3R2).
PPP3CB group activates CRTC2 by dephosphorylation.
CAMK2G group indirectly activates FOXO1 by phosphorylation.
FOXO1 changes state to FOXO1.
The complex of PPARGC1A + PPARA induces expression of G6PC2/G6PC3/G6PC1, PCK2/PCK1 and CPT1A/CPT1B/CPT1C.
The complex of PPARGC1A + FOXO1 induces expression of G6PC2/G6PC3/G6PC1, PCK2/PCK1 and CPT1A/CPT1B/CPT1C.
Malonyl-CoA inhibits CPT1A/CPT1B/CPT1C.
PRMT1 activates FOXO1.
beta-D-Fructose 2,6-bisphosphate activates PFKP/PFKL/PFKM.
beta-D-Fructose 2,6-bisphosphate inhibits FBP2/FBP1.

Genes
LDHAL6B (129620199): L-lactate dehydrogenase [K00016; EC 1.1.1.27]
LDHB (129646018): L-lactate dehydrogenase [K00016; EC 1.1.1.27]
129646289: L-lactate dehydrogenase [K00016; EC 1.1.1.27]
LDHA (129652569): L-lactate dehydrogenase [K00016; EC 1.1.1.27]
129652570: L-lactate dehydrogenase [K00016; EC 1.1.1.27]
PDHA1 (129639942): pyruvate dehydrogenase E1 component subunit alpha [K00161; EC 1.2.4.1]
PDHA2 (129657487): pyruvate dehydrogenase E1 component subunit alpha [K00161; EC 1.2.4.1]
PDHB (129634979): pyruvate dehydrogenase E1 component subunit beta [K00162; EC 1.2.4.1]
129621317: glycogen phosphorylase [K00688; EC 2.4.1.1]
PYGB (129625598): glycogen phosphorylase [K00688; EC 2.4.1.1]
PYGM (129652369): glycogen phosphorylase [K00688; EC 2.4.1.1]
GYS1 (129632168): glycogen synthase [K00693; EC 2.4.1.11]
GYS2 (129641436): glycogen synthase [K00693; EC 2.4.1.11]
PFKP (129625619): 6-phosphofructokinase 1 [K00850; EC 2.7.1.11]
PFKL (129644251): 6-phosphofructokinase 1 [K00850; EC 2.7.1.11]
PFKM (129652906): 6-phosphofructokinase 1 [K00850; EC 2.7.1.11]
PHKG1 (129637249): phosphorylase kinase gamma subunit [K00871; EC 2.7.11.19]
PHKG2 (129638102): phosphorylase kinase gamma subunit [K00871; EC 2.7.11.19]
PKM (129620997): pyruvate kinase [K00873; EC 2.7.1.40]
G6PC2 (129647701): glucose-6-phosphatase [K01084; EC 3.1.3.9]
G6PC3 (129648922): glucose-6-phosphatase [K01084; EC 3.1.3.9]
G6PC1 (129651198): glucose-6-phosphatase [K01084; EC 3.1.3.9]
PCK2 (129621046): phosphoenolpyruvate carboxykinase (GTP) [K01596; EC 4.1.1.32]
PCK1 (129625024): phosphoenolpyruvate carboxykinase (GTP) [K01596; EC 4.1.1.32]
PGAM2 (129634782): 2,3-bisphosphoglycerate-dependent phosphoglycerate mutase [K01834; EC 5.4.2.11]
PGAM1 (129636984): 2,3-bisphosphoglycerate-dependent phosphoglycerate mutase [K01834; EC 5.4.2.11]
129650126: 2,3-bisphosphoglycerate-dependent phosphoglycerate mutase [K01834; EC 5.4.2.11]
ACACB (129630228): acetyl-CoA carboxylase / biotin carboxylase 2 [K01946; EC 6.4.1.2, 6.3.4.14, 2.1.3.15]
CALML4 (129620953): calmodulin [K02183]
CALM1 (129621912): calmodulin [K02183]
CALM2 (129623033): calmodulin [K02183]
129624944: calmodulin [K02183]
CALM3 (129630915): calmodulin [K02183]
CALML6 (129654293): calmodulin [K02183]
129655388: calmodulin [K02183]
129659033: calmodulin [K02183]
FBP2 (129650471): fructose-1,6-bisphosphatase I [K03841; EC 3.1.3.11]
FBP1 (129651685): fructose-1,6-bisphosphatase I [K03841; EC 3.1.3.11]
PRKACA (129624783): protein kinase A [K04345; EC 2.7.11.11]
PRKACB (129655220): protein kinase A [K04345; EC 2.7.11.11]
PPP3CB (129620024): serine/threonine-protein phosphatase 2B catalytic subunit [K04348; EC 3.1.3.16]
PPP3CC (129650338): serine/threonine-protein phosphatase 2B catalytic subunit [K04348; EC 3.1.3.16]
PPP3CA (129657531): serine/threonine-protein phosphatase 2B catalytic subunit [K04348; EC 3.1.3.16]
129630924: cyclic AMP-dependent transcription factor ATF-4 [K04374]
ATF4 (129642326): cyclic AMP-dependent transcription factor ATF-4 [K04374]
ATF2 (129646261): cyclic AMP-dependent transcription factor ATF-2 [K04450]
AKT2 (129630832): RAC serine/threonine-protein kinase [K04456; EC 2.7.11.1]
AKT1 (129633877): RAC serine/threonine-protein kinase [K04456; EC 2.7.11.1]
AKT3 (129652971): RAC serine/threonine-protein kinase [K04456; EC 2.7.11.1]
CREBBP (129637428): E1A/CREB-binding protein [K04498; EC 2.3.1.48]
EP300 (129641838): E1A/CREB-binding protein [K04498; EC 2.3.1.48]
CAMK2G (129620295): calcium/calmodulin-dependent protein kinase (CaM kinase) II [K04515; EC 2.7.11.17]
CAMK2A (129635498): calcium/calmodulin-dependent protein kinase (CaM kinase) II [K04515; EC 2.7.11.17]
CAMK2D (129657636): calcium/calmodulin-dependent protein kinase (CaM kinase) II [K04515; EC 2.7.11.17]
CAMK2B (129659392): calcium/calmodulin-dependent protein kinase (CaM kinase) II [K04515; EC 2.7.11.17]
GCGR (129651141): glucagon receptor [K04583]
129650163: guanine nucleotide-binding protein G(q) subunit alpha [K04634]
ITPR1 (129634755): inositol 1,4,5-triphosphate receptor type 1 [K04958]
ITPR2 (129646366): inositol 1,4,5-triphosphate receptor type 2 [K04959]
GCG (129647710): glucagon [K05259]
PLCB2 (129621219): phosphatidylinositol phospholipase C, beta [K05858; EC 3.1.4.11]
PLCB1 (129625261): phosphatidylinositol phospholipase C, beta [K05858; EC 3.1.4.11]
PLCB4 (129625265): phosphatidylinositol phospholipase C, beta [K05858; EC 3.1.4.11]
PLCB3 (129652380): phosphatidylinositol phospholipase C, beta [K05858; EC 3.1.4.11]
CREB1 (129646699): cyclic AMP-responsive element-binding protein 1 [K05870]
PPP3R1 (129623273): serine/threonine-protein phosphatase 2B regulatory subunit [K06268]
PPP3R2 (129650561): serine/threonine-protein phosphatase 2B regulatory subunit [K06268]
PHKB (129631595): phosphorylase kinase alpha/beta subunit [K07190]
PHKA1 (129638896): phosphorylase kinase alpha/beta subunit [K07190]
PHKA2 (129639729): phosphorylase kinase alpha/beta subunit [K07190]
PRKAA1 (129633365): 5'-AMP-activated protein kinase, catalytic alpha subunit [K07198; EC 2.7.11.31]
PRKAA2 (129655402): 5'-AMP-activated protein kinase, catalytic alpha subunit [K07198; EC 2.7.11.31]
PRKAB1 (129629873): 5'-AMP-activated protein kinase, regulatory beta subunit [K07199]
PRKAB2 (129654845): 5'-AMP-activated protein kinase, regulatory beta subunit [K07199]
PRKAG3 (129646769): 5'-AMP-activated protein kinase, regulatory gamma subunit [K07200]
PRKAG1 (129653254): 5'-AMP-activated protein kinase, regulatory gamma subunit [K07200]
PRKAG2 (129659682): 5'-AMP-activated protein kinase, regulatory gamma subunit [K07200]
FOXO1 (129624406): forkhead box protein O1 [K07201]
PPARGC1A (129657710): alpha peroxisome proliferator-activated receptor gamma coactivator 1-alpha [K07202]
PPARA (129637933): peroxisome proliferator-activated receptor alpha [K07294]
SLC2A1 (129655580): MFS transporter, SP family, solute carrier family 2 (facilitated glucose transporter), member 1 [K07299]
SLC2A2 (129644927): MFS transporter, SP family, solute carrier family 2 (facilitated glucose transporter), member 2 [K07593]
ADCY2 (129633165): adenylate cyclase 2 [K08042; EC 4.6.1.1]
CPT1A (129652237): carnitine O-palmitoyltransferase 1, liver isoform [K08765; EC 2.3.1.21]
CREB5 (129659281): cyclic AMP-responsive element-binding protein 5 [K09047]
CREB3L1 (129627625): cyclic AMP-responsive element-binding protein 3 [K09048]
CREB3L3 (129642077): cyclic AMP-responsive element-binding protein 3 [K09048]
CREB3 (129650223): cyclic AMP-responsive element-binding protein 3 [K09048]
CREB3L4 (129654705): cyclic AMP-responsive element-binding protein 3 [K09048]
CREB3L2 (129659554): cyclic AMP-responsive element-binding protein 3 [K09048]
ACACA (129649669): acetyl-CoA carboxylase / biotin carboxylase 1 [K11262; EC 6.4.1.2, 6.3.4.14, 2.1.3.15]
PRMT1 (129632457): type I protein arginine methyltransferase [K11434; EC 2.1.1.319]
GCK (129658346): glucokinase [K12407; EC 2.7.1.2]
PPP4C (129637296): serine/threonine-protein phosphatase 4 catalytic subunit [K15423; EC 3.1.3.16]
SIK2 (129628510): serine/threonine-protein kinase SIK2 [K16311; EC 2.7.11.1]
CRTC2 (129654702): CREB-regulated transcription coactivator 2 [K16333]
PPP4R3B (129623090): protein phosphatase 4 regulatory subunit 3 [K17491]
PPP4R3A (129634265): protein phosphatase 4 regulatory subunit 3 [K17491]
SIK1 (129644238): serine/threonine-protein kinase SIK1 [K19008; EC 2.7.11.1]
PFKFB1 (129639784): 6-phosphofructo-2-kinase / fructose-2,6-biphosphatase 1 [K19028; EC 2.7.1.105, 3.1.3.46]
CPT1B (129634522): carnitine O-palmitoyltransferase 1, muscle isoform [K19523; EC 2.3.1.21]
CPT1C (129631809): carnitine O-palmitoyltransferase 1, brain isoform [K19524; EC 2.3.1.21]
